S-adenosyl-L-methionine biosynthesis in Amycolatopsis sulphurea

Class: Amino-acid biosynthesis. Proteins placed by automatic annotation (unreviewed entries).

Sub-pathway: S-adenosyl-L-methionine from L-methionine
Step 1 of 1: methionine adenosyltransferase (EC 2.5.1.6). Genes: metK (ATK36_0161, A0A2A9G1B4)
  L-methionine + ATP + H2O = S-adenosyl-L-methionine + phosphate + diphosphate [RHEA:21080]
